Gut microbiome atlas model msp_1163: Pentose phosphate pathway
Organism: unclassified Ruminococcaceae (metagenomic species pangenome msp_1163)
6 reactions.
The model file names no subsystems; reactions are grouped by the subsystem or pathway that their identifiers have in BiGG, VMH, KEGG or MetaCyc, so a group may be only a fragment of its pathway.

1. D-Ribose 1,5-phosphomutase (rxn00778), EC 5.4.2.2, 5.4.2.7
   Ribose 1-phosphate <=> ribose-5-phosphate  (cytosol)

2. ATP:D-ribose-5-phosphate pyrophosphotransferase (rxn00770), EC 2.7.6.1
   ATP + ribose-5-phosphate => AMP + PRPP  (cytosol)

3. D-Ribulose-5-phosphate 3-epimerase (rxn01116), EC 5.1.3.1
   D-Ribulose5-phosphate <=> D-Xylulose5-phosphate  (cytosol)

4. 2-Deoxy-D-ribose 1-phosphate 1,5-phosphomutase (rxn01986), EC 5.4.2.7
   deoxyribose-1-phosphate <=> deoxyribose-5-phosphate  (cytosol)

5. 2-Deoxy-D-ribose-5-phosphate acetaldehyde-lyase (rxn00784), EC 4.1.2.4
   deoxyribose-5-phosphate <=> Acetaldehyde + Glyceraldehyde3-phosphate  (cytosol)

6. Sedoheptulose-7-phosphate:D-glyceraldehyde-3-phosphate (rxn01200), EC 2.2.1.1
   Glyceraldehyde3-phosphate + Sedoheptulose7-phosphate => ribose-5-phosphate + D-Xylulose5-phosphate  (cytosol)